Protein lipoylation via endogenous pathway in Photobacterium galatheae

Class: Protein modification. Proteins placed by automatic annotation (unreviewed entries).

Sub-pathway: protein N(6)-(lipoyl)lysine from octanoyl-[acyl-carrier-protein]
Step 1 of 2: lipoyl(octanoyl) transferase (EC 2.3.1.181). Genes: lipB (EA58_12785, A0A066RLB8)
  octanoyl-[ACP] + L-lysyl-[protein] = N(6)-octanoyl-L-lysyl-[protein] + holo-[ACP] + H(+) [RHEA:17665]
Step 2 of 2: lipoyl synthase (EC 2.8.1.8). Genes: lipA (EA58_12790, A0A066RQ59)
  [[Fe-S] cluster scaffold protein carrying a second [4Fe-4S](2+) cluster] + N(6)-octanoyl-L-lysyl-[protein] + 2 oxidized [2Fe-2S]-[ferredoxin] + 2 S-adenosyl-L-methionine + 4 H(+) = [[Fe-S] cluster scaffold protein] + N(6)-[(R)-dihydrolipoyl]-L-lysyl-[protein] + 4 Fe(3+) + 2 hydrogen sulfide + 2 5'-deoxyadenosine + 2 L-methionine + 2 reduced [2Fe-2S]-[ferredoxin] [RHEA:16585]
